Citric Acid Cycle in Xanthomonas phaseoli pv. manihotis str. CIO151
Subsystem of Xam_BiGG_full_media (davidoctaviobotero/Xpm_metabolic_model), a genome-scale metabolic model of Xanthomonas phaseoli pv. manihotis str. CIO151. It holds 9 reactions and 14 genes.
The model file names no subsystems; reactions are grouped by the subsystem or pathway that their identifiers have in BiGG, VMH, KEGG or MetaCyc, so a group may be only a fragment of its pathway.

reaction | equation | compartment | EC | gene rule | PMID
2-Oxogluterate dehydrogenase | 2-Oxoglutarate + CoA + NAD+ => NADH + Succinyl-CoA + CO2 | cytosol | 1.2.1.52, 1.2.4.2, 1.8.1.4 | 1185660.4.peg.1389 or 1185660.4.peg.1386 or (1185660.4.peg.1388 or 1185660.4.peg.1387) | -
Aconitase (half-reaction A, Citrate hydro-lyase) | Citrate => H2O + Cis-Aconitate | cytosol | 4.2.1.3 | 1185660.4.peg.1925 and 1185660.4.peg.1925 | -
Aconitase (half-reaction B, Isocitrate hydro-lyase) | H2O + Cis-Aconitate => Isocitrate | cytosol | 4.2.1.3 | 1185660.4.peg.1925 and 1185660.4.peg.1925 | -
Citrate synthase | H2O + Oxaloacetate + Acetyl-CoA => Citrate + CoA + H+ | cytosol | 2.3.3.1, 2.3.3.16, 2.3.3.3 | 1185660.4.peg.3216 or 1185660.4.peg.3284 | -
FRD | Succinate + H+ + FAD => Fumarate + FADH2 | cytosol | 1.3.5.1 | 1185660.4.peg.2332 or 1185660.4.peg.2331 or (1185660.4.peg.2330 and 1185660.4.peg.2328 and unknown gene) | -
Fumarate reductase | Fumarate + Menaquinol 8 => Succinate + Menaquinone 8 | cytosol | - | 1185660.4.peg.2330 or (1185660.4.peg.2332 and unknown gene and 1185660.4.peg.2331 and unknown genes or (1185660.4.peg.2328 and 1185660.4.peg.2330) | -
Fumarate reductase | Fumarate + 2-Demethylmenaquinol 8 => Succinate + 2-Demethylmenaquinone 8 | cytosol | 1.3.99.1 | 1185660.4.peg.2330 or unknown genes and 1185660.4.peg.2331 and 1185660.4.peg.2332 and unknown gene) or (1185660.4.peg.2330 and 1185660.4.peg.2328) | -
Fumarase | H2O + Fumarate => L-Malate | cytosol | 4.2.1.2 | 1185660.4.peg.1324 or 1185660.4.peg.1397 | -
Malate dehydrogenase | L-Malate + NAD+ => NADH + Oxaloacetate + H+ | cytosol | 1.1.1.299, 1.1.1.37 | 1185660.4.peg.1036 or 1185660.4.peg.1036 | -